L-arginine degradation via AST pathway in Hyphomonas johnsonii MHS-2

Class: Amino-acid degradation. Proteins placed by automatic annotation (unreviewed entries).

Sub-pathway: L-glutamate and succinate from L-arginine
Step 2 of 5: N-succinylarginine dihydrolase (EC 3.5.3.23). Genes: astB (HJO_04755, A0A059FVG0)
  N(2)-succinyl-L-arginine + 2 H2O + 2 H(+) = N(2)-succinyl-L-ornithine + 2 NH4(+) + CO2 [RHEA:19533]
